Target: Enc1
Organism: Rattus norvegicus (translated from human by orthology)
Identifier: A0A8I5Y5L9

Regulation collected from pathway and interaction resources:
Tgfbr1 acts on Enc1 [HPRD, PhosphoPoint; PMID 15761153]
A0A0G2JSI8 regulates transcription of Enc1 [HTRIdb; PMID 20610535]
Ctnnb1 induces transcription of Enc1 [TFactS; PMID 11691783]
E2f4 regulates transcription of Enc1 [HTRIdb; PMID 17531812]
Foxp3 regulates transcription of Enc1 [HTRIdb; PMID 20554955]
Binding partners, no direction known: Rb1 [HPRD, SPIKE; PMID 9566959, 16189514]